Organism: Roseivivax marinus. Proteins placed by automatic annotation (unreviewed entries).

Sub-pathway: UDP-N-acetyl-alpha-D-glucosamine from N-acetyl-alpha-D-glucosamine 1-phosphate
Step 1 of 1: UDP-N-acetylglucosamine diphosphorylase (EC 2.7.7.23); glucosamine-1-phosphate N-acetyltransferase (EC 2.3.1.157). Genes: glmU (ATO8_15978, W4HHX9)
  N-acetyl-alpha-D-glucosamine 1-phosphate + UTP + H(+) = UDP-N-acetyl-alpha-D-glucosamine + diphosphate [RHEA:13509]
  alpha-D-glucosamine 1-phosphate + acetyl-CoA = N-acetyl-alpha-D-glucosamine 1-phosphate + CoA + H(+) [RHEA:13725]

Pathway: UDP-N-acetyl-alpha-D-glucosamine biosynthesis (nucleotide-sugar biosynthesis) in Roseivivax marinus.
